Organism: Marchantia polymorpha subsp. ruderalis. Proteins placed by automatic annotation (unreviewed entries).

Sub-pathway: N(2)-acetyl-L-ornithine from L-glutamate
Step 1 of 4: amino-acid N-acetyltransferase (EC 2.3.1.1). Genes: AXG93_138s1210 (A0A176VLS3)
  L-glutamate + acetyl-CoA = N-acetyl-L-glutamate + CoA + H(+) [RHEA:24292]
Step 1 of 4: amino-acid N-acetyltransferase (EC 2.3.1.1); glutamate N-acetyltransferase (EC 2.3.1.35). Genes: AXG93_1502s1210 (A0A176WEK2)
  L-glutamate + acetyl-CoA = N-acetyl-L-glutamate + CoA + H(+) [RHEA:24292]
  N(2)-acetyl-L-ornithine + L-glutamate = N-acetyl-L-glutamate + L-ornithine [RHEA:15349]

Not placed at a step:
Member: alanine--glyoxylate transaminase (EC 2.6.1.44). Genes: AXG93_1962s1670 (A0A176WDP0)
  glyoxylate + L-alanine = glycine + pyruvate [RHEA:24248]
Other members. Genes: AXG93_2982s1080 (A0A176VXQ1), AXG93_2145s1490 (A0A176VYJ3), AXG93_1406s1150 (A0A176W1N9)

Pathway: L-arginine biosynthesis (amino-acid biosynthesis) in Marchantia polymorpha subsp. ruderalis.
